ABC transporters - Chryseobacterium sp. StRB126
KEGG pathway chz02010
Organism: Chryseobacterium sp. StRB126 (Prokaryotes > Bacteria > Bacteroidota > Chryseobacterium)
Genes are placed on KEGG's reference pathway by orthology. The organism may not use every step.
Class: Environmental Information Processing > Membrane transport

The ATP-binding cassette (ABC) transporters form one of the largest known protein families, and are widespread in bacteria, archaea, and eukaryotes. They couple ATP hydrolysis to active transport of a wide variety of substrates such as ions, sugars, lipids, sterols, peptides, proteins, and drugs. The structure of a prokaryotic ABC transporter usually consists of three components; typically two integral membrane proteins each having six transmembrane segments, two peripheral proteins that bind and hydrolyze ATP, and a periplasmic (or lipoprotein) substrate-binding protein. Many of the genes for the three components form operons as in fact observed in many bacterial and archaeal genomes. On the other hand, in a typical eukaryotic ABC transporter, the membrane spanning protein and the ATP-binding protein are fused, forming a multi-domain protein with the membrane-spanning domain (MSD) and the nucleotide-binding domain (NBD).

## Interactions and regulation (reference wiring, genes placed by orthology)
  Lipopolysaccharide is linked to the complex of CHSO_0184 [wzt] + CHSO_0183 [wzm] (relation type not given).
  Lipoprotein is linked to CHSO_2332 [lolD] (relation type not given).
  Lipopolysaccharide is linked to the complex of CHSO_3966 [lptB] + CHSO_0275 [lptG] + CHSO_2414 [lptF] (relation type not given).
  D-Methionine is linked to the complex of metN + metI + metQ (relation type not given).

## Genes
  metN (CHSO_3571): D-methionine transport system ATP-binding protein [K02071]
  metI (CHSO_3572): D-methionine transport system permease protein [K02072]
  metQ (CHSO_3573): D-methionine transport system substrate-binding protein [K02073]
  CHSO_3966: lipopolysaccharide export system ATP-binding protein [K06861; EC 7.5.2.5]
  CHSO_2414: lipopolysaccharide export system permease protein [K07091]
  CHSO_0183: homopolymeric O-antigen transport system permease protein [K09690]
  CHSO_0184: homopolymeric O-antigen transport system ATP-binding protein [K09691; EC 7.5.2.14]
  CHSO_2332: lipoprotein-releasing system ATP-binding protein [K09810; EC 7.6.2.-]
  CHSO_1614: cell division transport system permease protein [K09811]
  CHSO_4525: cell division transport system ATP-binding protein [K09812]
  CHSO_0267: ATP-binding cassette, subfamily B, bacterial MsbA [K11085; EC 7.5.2.6]
  CHSO_0275: lipopolysaccharide export system permease protein [K11720]
  CHSO_4495: ATP-binding cassette, subfamily B, multidrug efflux pump [K18889]
  CHSO_4397: ATP-binding cassette, subfamily B, multidrug efflux pump [K18890]
